A KEGG organism pathway
Organism: Yersinia pestis CO92 (biovar Orientalis) (Prokaryotes > Bacteria > Enterobacteria > Yersinia)
Genes are placed on KEGG's reference pathway by orthology. The organism may not use every step.

Reactions:
* Succinate + Quinone => Fumarate + Hydroquinone. Quinone + Succinate <=> Hydroquinone + Fumarate (R02164, EC 1.3.5.1). Catalysed by succinate dehydrogenase flavoprotein subunit: sdhA (YPO1111); succinate dehydrogenase iron-sulfur subunit: sdhB (YPO1112); succinate dehydrogenase cytochrome b subunit: cybA (YPO1109); succinate dehydrogenase membrane anchor subunit: sdhD (YPO1110); succinate dehydrogenase flavoprotein subunit: b4154 (YPO0360); succinate dehydrogenase iron-sulfur subunit: b4153 (YPO0359); succinate dehydrogenase subunit C: b4152 (YPO0358); succinate dehydrogenase subunit D: b4151 (YPO0357).
* Ubiquinone + NADH + H+ => Ubiquinol + NAD+. Ubiquinone + NADH + H+ + 4 H+ <=> Ubiquinol + NAD+ + 4 H+ (R11945, EC 7.1.1.2). Catalysed by NADH-quinone oxidoreductase subunit A: nuoA (YPO2555); NADH-quinone oxidoreductase subunit B: nuoB (YPO2554); NADH-quinone oxidoreductase subunit E: nuoE (YPO2552); NADH-quinone oxidoreductase subunit F: nuoF (YPO2551); NADH-quinone oxidoreductase subunit G: nuoG (YPO2550); NADH-quinone oxidoreductase subunit H: nuoH (YPO2549); NADH-quinone oxidoreductase subunit I: nuoI (YPO2548); NADH-quinone oxidoreductase subunit J: nuoJ (YPO2547); NADH-quinone oxidoreductase subunit K: nuoK (YPO2546); NADH-quinone oxidoreductase subunit L: nuoL (YPO2545); NADH-quinone oxidoreductase subunit M: nuoM (YPO2544); NADH-quinone oxidoreductase subunit N: nuoN (YPO2543); NADH-quinone oxidoreductase subunit C/D: nuoD (YPO2553).

Other genes on the map:
* ndh (YPO1617): NADH dehydrogenase [K03885; EC 1.6.5.9]
* cyoE (YPO3168): protoheme IX farnesyltransferase [K02257; EC 2.5.1.141]
* cyoD (YPO3167): cytochrome O ubiquinol oxidase subunit CyoD [K02300]
* cyoC (YPO3166): cytochrome O ubiquinol oxidase subunit III [K02299]
* cyoB (YPO3165): cytochrome O ubiquinol oxidase subunit I [K02298; EC 7.1.1.3]
* cyoA (YPO3164): cytochrome O ubiquinol oxidase subunit II [K02297; EC 7.1.1.3]
* cydA (YPO1117): cytochrome D ubiquinol oxidase subunit I [K00425; EC 7.1.1.7]
* cydB (YPO1118): cytochrome D ubiquinol oxidase subunit II [K00426; EC 7.1.1.7]
* atpA (YPO4123): ATP synthase alpha subunit protein [K02111; EC 7.1.2.2, 7.2.2.1]
* atpD (YPO4121): ATP synthase beta subunit protein [K02112; EC 7.1.2.2, 7.2.2.1]
* atpG (YPO4122): ATP synthase gamma subunit protein [K02115]
* atpH (YPO4124): ATP synthase delta subunit protein [K02113]
* atpC (YPO4120): ATP synthase epsilon subunit protein [K02114]
* atpB (YPO4127): ATP synthase subunit B protein [K02108]
* atpF (YPO4125): ATP synthase subunit B protein [K02109]
* atpE (YPO4126): ATP synthase subunit C protein [K02110]
* ppa (YPO3521): inorganic pyrophosphatase [K01507; EC 3.6.1.1]
* ppk (YPO2836): polyphosphate kinase [K00937; EC 2.7.4.1]

Compounds on the reference map, across all species:
H2O; ATP; NAD+; NADH; Oxygen; ADP; Orthophosphate; Diphosphate; Succinate; H+; Fumarate; Triphosphate

This pathway is Oxidative phosphorylation - Yersinia pestis CO92 (biovar Orientalis).
KEGG pathway ype00190
Class: Metabolism > Energy metabolism

Modules complete in this genome:
* Fumarate reductase, prokaryotes (M00150)
* NADH:quinone oxidoreductase, prokaryotes (M00144)
* Succinate dehydrogenase, prokaryotes (M00149)
* Cytochrome o ubiquinol oxidase (M00417)
* F-type ATPase, prokaryotes and chloroplasts (M00157)
